One subsystem of 16bestgem Fistulifera solaris, a genome-scale metabolic model of Fistulifera solaris: 4 reactions and 13 genes.

- 3 dioxygen + 3 a reduced [NADPH-hemoprotein reductase] + 4α,14α-dimethyl-5α-cholesta-8,24-dien-3β-ol => 4 H2O + 3 an oxidized [NADPH-hemoprotein reductase] + H+ + 4α-methyl-5α-cholesta-8,14,24-trien-3β-ol + formate in the cytosol. sterol 14-demethylase, encoded by FisN_17Hh280 and FisN_17Lh280.
- 4α-methyl-5α-cholesta-8,14,24-trien-3β-ol + NADPH + H+ => 4α-methyl-zymosterol + NADP+ in the cytosol. Delta14-sterol reductase, encoded by (FisN_3Lh231 and FisN_3Hh231) or (FisN_15Hu228).
- 5α-cholesta-7,24-dien-3β-ol + 2 a ferrocytochrome b5 + dioxygen + 2 H+ => 7-dehydrodesmosterol + 2 a ferricytochrome b5 + 2 H2O in the cytosol. Delta7-sterol 5-desaturase, encoded by (FisN_14Lh114 and FisN_14Hh114) or (FisN_4Hh096 and FisN_4Lh096) or (FisN_21Hh280 and FisN_21Lh280).
- 7-dehydrodesmosterol + NADPH + H+ => desmosterol + NADP+ in the cytosol. 7-dehydrocholesterol reductase, encoded by FisN_11Lh261 and FisN_11Hh261.

Genes: FisN_3Lh231, FisN_3Hh231, FisN_15Hu228, FisN_17Hh280, FisN_17Lh280, FisN_14Lh114, FisN_14Hh114, FisN_4Hh096, FisN_4Lh096, FisN_21Hh280, FisN_21Lh280, FisN_11Lh261, FisN_11Hh261

Subsystem: cholesterol biosynthesis (diatoms)